Pathway: Peptidoglycan biosynthesis - Francisella sp. MA067296
KEGG pathway frm00550
Organism: Francisella sp. MA067296 (Prokaryotes > Bacteria > other Gammaproteobacteria > Francisella)
Derived from the reference map by orthology, which does not show that the pathway is active here.
Class: Metabolism > Glycan biosynthesis and metabolism

Peptidoglycan is a macromolecule made of long aminosugar strands cross-linked by short peptides. It forms the cell wall in bacteria surrounding the cytoplasmic membrane. The glycan strands are typically comprised of repeating N-acetylglucosamine (GlcNAc) and N-acetylmuramic acid (MurNAc) disaccharides. Each MurNAc is linked to a peptide of three to five amino acid residues. Disaccharide subunits are first assembled on the cytoplasmic side of the bacterial membrane on a polyisoprenoid anchor (lipid I and II). Polymerization of disaccharide subunits by transglycosylases and cross-linking of glycan strands by transpeptidases occur on the other side of the membrane. Bacterial cell wall biosynthesis inhibitors form a major class of antibiotics.

## Reactions
- UDP-N-acetyl-alpha-D-glucosamine => UDP-N-acetyl-3-(1-carboxyvinyl)-D-glucosamine. Phosphoenolpyruvate + UDP-N-acetyl-alpha-D-glucosamine <=> UDP-N-acetyl-3-(1-carboxyvinyl)-D-glucosamine + Orthophosphate (R00660, EC 2.5.1.7). Catalysed by UDP-N-acetylglucosamine 1-carboxyvinyltransferase: BBG19_1347.
- UDP-N-acetyl-3-(1-carboxyvinyl)-D-glucosamine => UDP-N-acetylmuramate. UDP-N-acetylmuramate + NAD+ <=> UDP-N-acetyl-3-(1-carboxyvinyl)-D-glucosamine + NADH + H+ (R03191, EC 1.3.1.98). Catalysed by UDP-N-acetylmuramate dehydrogenase: BBG19_1346.
- UDP-N-acetylmuramate => UDP-N-acetylmuramoyl-L-alanine. ATP + UDP-N-acetylmuramate + L-Alanine <=> ADP + Orthophosphate + UDP-N-acetylmuramoyl-L-alanine (R03193, EC 6.3.2.8). Catalysed by UDP-N-acetylmuramate--alanine ligase: BBG19_0046.
- UDP-N-acetylmuramoyl-L-alanine => UDP-N-acetylmuramoyl-L-alanyl-D-glutamate. ATP + UDP-N-acetylmuramoyl-L-alanine + D-Glutamate <=> ADP + Orthophosphate + UDP-N-acetylmuramoyl-L-alanyl-D-glutamate (R02783, EC 6.3.2.9). Catalysed by UDP-N-acetylmuramoylalanine--D-glutamate ligase: BBG19_1254.
- UDP-N-acetylmuramoyl-L-alanyl-gamma-D-glutamyl-L-lysine + D-Alanyl-D-alanine => UDPMurNAc(oyl-L-Ala-D-gamma-Glu-L-Lys-D-Ala-D-Ala). ATP + UDP-N-acetylmuramoyl-L-alanyl-gamma-D-glutamyl-L-lysine + D-Alanyl-D-alanine <=> ADP + Orthophosphate + UDPMurNAc(oyl-L-Ala-D-gamma-Glu-L-Lys-D-Ala-D-Ala) (R04573, EC 6.3.2.10). Catalysed by UDP-N-acetylmuramoyl-tripeptide--D-alanyl-D-alanine ligase: BBG19_1273.
- UDPMurNAc(oyl-L-Ala-D-gamma-Glu-L-Lys-D-Ala-D-Ala) + di-trans,poly-cis-Undecaprenyl phosphate => MurAc(oyl-L-Ala-D-gamma-Glu-L-Lys-D-Ala-D-Ala)-diphospho-undecaprenol. UDPMurNAc(oyl-L-Ala-D-gamma-Glu-L-Lys-D-Ala-D-Ala) + di-trans,poly-cis-Undecaprenyl phosphate <=> UMP + MurAc(oyl-L-Ala-D-gamma-Glu-L-Lys-D-Ala-D-Ala)-diphospho-undecaprenol (R05629, EC 2.7.8.13). Catalysed by phospho-N-acetylmuramoyl-pentapeptide-transferase: BBG19_1255.
- MurAc(oyl-L-Ala-D-gamma-Glu-L-Lys-D-Ala-D-Ala)-diphospho-undecaprenol => Undecaprenyl-diphospho-N-acetylmuramoyl-(N-acetylglucosamine)-L-alanyl-gamma-D-glutamyl-L-lysyl-D-alanyl-D-alanine. MurAc(oyl-L-Ala-D-gamma-Glu-L-Lys-D-Ala-D-Ala)-diphospho-undecaprenol + UDP-N-acetyl-alpha-D-glucosamine <=> Undecaprenyl-diphospho-N-acetylmuramoyl-(N-acetylglucosamine)-L-alanyl-gamma-D-glutamyl-L-lysyl-D-alanyl-D-alanine + UDP (R05662, EC 2.4.1.227). Catalysed by UDP-N-acetylglucosamine--N-acetylmuramyl-(pentapeptide) pyrophosphoryl-undecaprenol N-acetylglucosamine transferase: BBG19_0628.
- UDP-N-acetylmuramoyl-L-alanyl-D-glutamate => UDP-N-acetylmuramoyl-L-alanyl-gamma-D-glutamyl-meso-2,6-diaminopimelate. ATP + UDP-N-acetylmuramoyl-L-alanyl-D-glutamate + meso-2,6-Diaminoheptanedioate <=> ADP + Orthophosphate + UDP-N-acetylmuramoyl-L-alanyl-gamma-D-glutamyl-meso-2,6-diaminopimelate (R02788, EC 6.3.2.13). Catalysed by UDP-N-acetylmuramoyl-L-alanyl-D-glutamate--2,6-diaminopimelate ligase: BBG19_1275.
- UDP-N-acetylmuramoyl-L-alanyl-gamma-D-glutamyl-meso-2,6-diaminopimelate + D-Alanyl-D-alanine => UDP-N-acetylmuramoyl-L-alanyl-D-glutamyl-6-carboxy-L-lysyl-D-alanyl-D-alanine. ATP + UDP-N-acetylmuramoyl-L-alanyl-gamma-D-glutamyl-meso-2,6-diaminopimelate + D-Alanyl-D-alanine <=> ADP + Orthophosphate + UDP-N-acetylmuramoyl-L-alanyl-D-glutamyl-6-carboxy-L-lysyl-D-alanyl-D-alanine (R04617, EC 6.3.2.10). Catalysed by UDP-N-acetylmuramoyl-tripeptide--D-alanyl-D-alanine ligase: BBG19_1273.
- UDP-N-acetylmuramoyl-L-alanyl-D-glutamyl-6-carboxy-L-lysyl-D-alanyl-D-alanine + di-trans,poly-cis-Undecaprenyl phosphate => Undecaprenyl-diphospho-N-acetylmuramoyl-L-alanyl-D-glutamyl-meso-2,6-diaminopimeloyl-D-alanyl-D-alanine. UDP-N-acetylmuramoyl-L-alanyl-D-glutamyl-6-carboxy-L-lysyl-D-alanyl-D-alanine + di-trans,poly-cis-Undecaprenyl phosphate <=> UMP + Undecaprenyl-diphospho-N-acetylmuramoyl-L-alanyl-D-glutamyl-meso-2,6-diaminopimeloyl-D-alanyl-D-alanine (R05630, EC 2.7.8.13). Catalysed by phospho-N-acetylmuramoyl-pentapeptide-transferase: BBG19_1255.
- Undecaprenyl-diphospho-N-acetylmuramoyl-L-alanyl-D-glutamyl-meso-2,6-diaminopimeloyl-D-alanyl-D-alanine => Undecaprenyl-diphospho-N-acetylmuramoyl-(N-acetylglucosamine)-L-alanyl-D-glutamyl-meso-2,6-diaminopimeloyl-D-alanyl-D-alanine. Undecaprenyl-diphospho-N-acetylmuramoyl-L-alanyl-D-glutamyl-meso-2,6-diaminopimeloyl-D-alanyl-D-alanine + UDP-N-acetyl-alpha-D-glucosamine <=> Undecaprenyl-diphospho-N-acetylmuramoyl-(N-acetylglucosamine)-L-alanyl-D-glutamyl-meso-2,6-diaminopimeloyl-D-alanyl-D-alanine + UDP (R05032, EC 2.4.1.227). Catalysed by UDP-N-acetylglucosamine--N-acetylmuramyl-(pentapeptide) pyrophosphoryl-undecaprenol N-acetylglucosamine transferase: BBG19_0628.
- UDP-N-acetyl-3-(1-carboxyvinyl)-D-glucosamine => UDP-N-acetylmuramate. UDP-N-acetylmuramate + NADP+ <=> UDP-N-acetyl-3-(1-carboxyvinyl)-D-glucosamine + NADPH + H+ (R03192, EC 1.3.1.98). Catalysed by UDP-N-acetylmuramate dehydrogenase: BBG19_1346.
- D-Alanine <=> D-Alanyl-D-alanine. ATP + 2 D-Alanine <=> ADP + Orthophosphate + D-Alanyl-D-alanine (R01150, EC 6.3.2.4). Catalysed by D-alanine-D-alanine ligase: BBG19_0125.
- trans,trans-Farnesyl diphosphate => di-trans,poly-cis-Undecaprenyl diphosphate. trans,trans-Farnesyl diphosphate + 8 Isopentenyl diphosphate <=> di-trans,poly-cis-Undecaprenyl diphosphate + 8 Diphosphate (R06447, EC 2.5.1.31). Catalysed by undecaprenyl diphosphate synthase: BBG19_0211.

## Other genes on the map
- BBG19_1253: Cell division protein FtsW [K03588; EC 2.4.99.28]
- BBG19_0517: Cell division protein FtsI [Peptidoglycan synthetase] [K03587; EC 3.4.16.4]
- BBG19_0783: D-alanyl-D-alanine carboxypeptidase [K07258; EC 3.4.16.4]
- BBG19_0775: D-alanyl-D-alanine carboxypeptidase [K07259; EC 3.4.16.4, 3.4.21.-]
- BBG19_1198: D-alanyl-D-alanine carboxypeptidase [K07259; EC 3.4.16.4, 3.4.21.-]
- BBG19_0744: D-alanyl-D-alanine carboxypeptidase [K07260; EC 3.4.17.14]

## Compounds on the reference map, across all species
UDP-N-acetyl-alpha-D-glucosamine; D-Alanine; trans,trans-Farnesyl diphosphate; UDP-N-acetylmuramoyl-L-alanyl-D-glutamate; D-Alanyl-D-alanine; UDP-N-acetylmuramate; UDP-N-acetylmuramoyl-L-alanine; di-trans,poly-cis-Undecaprenyl diphosphate; UDP-N-acetyl-3-(1-carboxyvinyl)-D-glucosamine; UDPMurNAc(oyl-L-Ala-D-gamma-Glu-L-Lys-D-Ala-D-Ala); MurAc(oyl-L-Ala-D-gamma-Glu-L-Lys-D-Ala-D-Ala)-diphospho-undecaprenol; UDP-N-acetylmuramoyl-L-alanyl-gamma-D-glutamyl-meso-2,6-diaminopimelate; UDP-N-acetylmuramoyl-L-alanyl-D-glutamyl-6-carboxy-L-lysyl-D-alanyl-D-alanine; UDP-N-acetylmuramoyl-L-alanyl-gamma-D-glutamyl-L-lysine; Undecaprenyl-diphospho-N-acetylmuramoyl-(N-acetylglucosamine)-L-alanyl-gamma-D-glutamyl-L-lysyl-D-alanyl-D-alanine; Undecaprenyl-diphospho-N-acetylmuramoyl-(N-acetylglucosamine)-L-alanyl-D-isoglutaminyl-L-lysyl-D-alanyl-D-alanine; Undecaprenyl-diphospho-N-acetylmuramoyl-(N-acetylglucosamine)-L-alanyl-D-isoglutaminyl-L-lysyl-(glycyl)5-D-alanyl-D-alanine; Crosslinked peptidoglycan; Undecaprenyl-diphospho-N-acetylmuramoyl-L-alanyl-D-glutamyl-meso-2,6-diaminopimeloyl-D-alanyl-D-alanine; Undecaprenyl-diphospho-N-acetylmuramoyl-(N-acetylglucosamine)-L-alanyl-D-glutamyl-meso-2,6-diaminopimeloyl-D-alanyl-D-alanine; Undecaprenyl-diphospho-N-acetylmuramoyl-(N-acetylglucosamine)-L-alanyl-D-isoglutaminyl-L-lysyl-(glycyl)-D-alanyl-D-alanine; Undecaprenyl-diphospho-N-acetylmuramoyl-(N-acetylglucosamine)-L-alanyl-D-isoglutaminyl-L-lysyl-(glycyl)3-D-alanyl-D-alanine; Undecaprenyl-diphospho-N-acetylmuramoyl-(N-acetylglucosamine)-L-alanyl-gamma-D-glutamyl-L-lysyl-(L-alanyl-L-alanyl)-D-alanyl-D-alanine; Undecaprenyl-diphospho-N-acetylmuramoyl-(N-acetylglucosamine)-L-alanyl-gamma-D-glutamyl-L-lysyl-(L-alanyl)-D-alanyl-D-alanine; di-trans,poly-cis-Undecaprenyl phosphate; di-trans,poly-cis-Undecaprenol; UDP-N-acetyl-alpha-D-muramoyl-L-alanyl-L-glutamate

## Related pathways
- D-Amino acid metabolism; Amino sugar and nucleotide sugar metabolism; Terpenoid backbone biosynthesis
